Organism: Haematobacter massiliensis. Proteins placed by automatic annotation (unreviewed entries).

Sub-pathway: L-glutamate from L-proline
Step 2 of 2: L-glutamate gamma-semialdehyde dehydrogenase (EC 1.2.1.88); proline dehydrogenase (EC 1.5.5.2). Genes: CN97_02535 (A0A086XXI5)
  L-glutamate 5-semialdehyde + NAD(+) + H2O = L-glutamate + NADH + 2 H(+) [RHEA:30235]
  L-proline + a quinone = (S)-1-pyrroline-5-carboxylate + a quinol + H(+) [RHEA:23784]

Pathway: L-proline degradation into L-glutamate (amino-acid degradation) in Haematobacter massiliensis.
